A KEGG organism pathway
Organism: Thermofilum pendens (Prokaryotes > Archaea > Thermoproteota > Thermofilum)
Projected from a reference pathway through KEGG orthologs, so not all of it need apply to this organism.

Reactions:
  L-Methionine => S-Adenosyl-L-methionine. Orthophosphate + Diphosphate + S-Adenosyl-L-methionine <=> ATP + L-Methionine + H2O (R00177, EC 2.5.1.6). Catalysed by S-adenosylmethionine synthetase: Tpen_0737.
  cis-beta-D-Glucosyl-2-hydroxycinnamate => cis-2-Hydroxycinnamate. cis-beta-D-Glucosyl-2-hydroxycinnamate + H2O <=> cis-2-Hydroxycinnamate + D-Glucose (R04998, EC 3.2.1.21). Catalysed by beta-glucosidase: Tpen_1494.

The pathway described above: Biosynthesis of various plant secondary metabolites - Thermofilum pendens
KEGG pathway tpe00999
Class: Metabolism > Biosynthesis of other secondary metabolites
